# Mismatch repair - Natronoglycomyces albus
KEGG pathway nav03430
Organism: Natronoglycomyces albus (Prokaryotes > Bacteria > Actinomycetota > Natronoglycomyces)
The steps and any description are KEGG's general ones. This genome's genes are matched to them by orthology.
Class: Genetic Information Processing > Replication and repair

[Genes]
* JQS30_03815: ATP-dependent DNA helicase UvrD2 [K03657; EC 5.6.2.4]
* JQS30_12365: ATP-dependent helicase [K03657; EC 5.6.2.4]
* pcrA (JQS30_13375): DNA helicase PcrA [K03657; EC 5.6.2.4]
* JQS30_12760: exodeoxyribonuclease VII large subunit [K03601; EC 3.1.11.6]
* JQS30_12765: exodeoxyribonuclease VII small subunit [K03602; EC 3.1.11.6]
* JQS30_16430: single-stranded DNA-binding protein [K03111]
* dnaE (JQS30_00130): DNA polymerase III subunit alpha [K02337; EC 2.7.7.7]
* dnaN (JQS30_00010): DNA polymerase III subunit beta [K02338; EC 2.7.7.7]
* JQS30_13875: DNA polymerase III subunit gamma and tau [K02343; EC 2.7.7.7]
* JQS30_11895: DNA polymerase III subunit delta [K02340; EC 2.7.7.7]
* JQS30_01785: DNA polymerase III subunit delta' [K02341; EC 2.7.7.7]
* JQS30_06675: DEDD exonuclease domain-containing protein [K02342; EC 2.7.7.7]
* JQS30_14325: hypothetical protein [K02342; EC 2.7.7.7]
* JQS30_14665: 3'-5' exonuclease [K02342; EC 2.7.7.7]
* ligA (JQS30_06505): NAD-dependent DNA ligase LigA [K01972; EC 6.5.1.2]
